Acetyl-CoA biosynthesis in Micromonospora violae

Class: Metabolic intermediate biosynthesis. Proteins placed by automatic annotation (unreviewed entries).

Sub-pathway: acetyl-CoA from acetate
Step 1 of 2: acetate kinase (EC 2.7.2.1). Genes: ackA (EV382_4119, A0A4Q7UHJ5)
  acetate + ATP = acetyl phosphate + ADP [RHEA:11352]
Step 2 of 2: phosphate acetyltransferase (EC 2.3.1.8). Genes: EV382_4118 (A0A4Q7UHV4)
  acetyl-CoA + phosphate = acetyl phosphate + CoA [RHEA:19521]
